Organism: Malus domestica
Source: MapMan bin assignment (PLAZA 5.0)

Genes assigned to this bin (2):
- MD09G1126000
- MD17G1116000

MapMan bin: RNA biosynthesis > transcriptional regulation > transcription factor (SAP)
Identifier: 15.5.46
Parent bin: RNA biosynthesis > transcriptional regulation
